Organism: Methanomicrobium antiquum DSM 21220, genome GCF_029633915.1 (Euryarchaeota); 7 of 46 orthologous groups of one pathway present.

- Cas3, CRISPR-Cas type I system-associated endonuclease/helicase Cas3 (COG1203): L1994_RS09985 (WP_278099295.1, 805 aa)
- Cas2, CRISPR/Cas system-associated endoribonuclease Cas2 (COG1343): L1994_RS10010 (WP_278099300.1, 99 aa)
- Cas4, CRISPR/Cas system-associated exonuclease Cas4, RecB family (COG1468): L1994_RS07005 (WP_278098743.1, 221 aa), L1994_RS10005 (WP_278099299.1, 557 aa)
- Cas1, CRISPR-Cas system-associated integrase Cas1 (COG1518): L1994_RS09030 (WP_278099117.1, 311 aa), L1994_RS10005 (WP_278099299.1, 557 aa)
- Cas8g1, CRISPR-Cas system type I-G effector complex large subunit Cas8g1 (COG5944): L1994_RS09990 (WP_278099296.1, 805 aa)
- Csb1gr7, CRISPR-Cas system type I-G effector complex subunit Csb1, RAMP superfamily Cas7 group (COG5945): L1994_RS09995 (WP_278099297.1, 344 aa)
- Csb5gr5, CRISPR-Cas system type I-G effector complex subunit Csb5, RAMP superfamily Cas5 group (COG5946): L1994_RS10000 (WP_278099298.1, 493 aa)
Not found in this genome: Csm5 (COG1332), Cmr4 (COG1336), Csm3 (COG1337), Cas10 (COG1353), Cmr1 (COG1367), Csm2 (COG1421), Csx1 (COG1517), Csm4 (COG1567), Cas6 (COG1583), Cmr6 (COG1604), Cas5 (COG1688), Cmr3 (COG1769), Cas7 (COG1857), Cas3 (COG2254), Cmr5 (COG3337), Csa3 (COG3415), Cas9 (COG3513), Cas7 (COG3649), Csm6 (COG4006), Cas4 (COG4343), Cas6a (COG5551), Cas10d (COG5930), Cas12a (COG5931), Cas3f (COG5932), Cas5f (COG5933), Cas6e (COG5934), Cas6f (COG5935), Cas7f (COG5936), Cas8a4 (COG5937), Cas8b1 (COG5938), Cas8b2 (COG5939), Cas8b3 (COG5940), Cas8c (COG5941), Cas8e (COG5942), Cas8f (COG5943), Csc1gr5 (COG5947), Csc2gr7 (COG5948), Cse2gr11 (COG5949), Csx10gr5 (COG5950)

Pathway or system: CRISPR-Cas system.
